Pectin degradation in Chania multitudinisentens RB-25

Class: Glycan metabolism. Proteins placed by automatic annotation (unreviewed entries).

Sub-pathway: 2-dehydro-3-deoxy-D-gluconate from pectin
Step 4 of 5: 5-dehydro-4-deoxy-D-glucuronate isomerase (EC 5.3.1.17). Genes: kduI (Z042_23955, W0LIP5)
  5-dehydro-4-deoxy-D-glucuronate = 3-deoxy-D-glycero-2,5-hexodiulosonate [RHEA:23896]
